Bicarbonate transporters

Organism: Caenorhabditis elegans
Source: Reactome R-CEL-425381; GO: bicarbonate transport (GO:0015701)

Inferred computationally, by protein orthology, from the curated human pathway; names of forms and residue numbers follow that pathway's proteins.

Evidence (PubMed): 19099540, 14722772

Parent pathway: SLC-mediated transport of inorganic anions

Steps in order, forming a cycle whose starting point here is arbitrary:

Step 1: Na+-driven Cl-/HCO3- exchanger transport
Equation: H+ [cytosol] + HCO3- [extracellular region] + Na+ [extracellular region] + Cl- [cytosol] -> Cl- [extracellular region] + H+ [extracellular region] + HCO3- [cytosol] + Na+ [cytosol]
Catalysed by: abts-1 [plasma membrane], solute:inorganic anion antiporter activity
Where:
  HCO3- = hydrogencarbonate
Evidence (PubMed): 10362779, 18319254
Follows, from another pathway: SLC26A1,2 cotransport SO4(2-), anion from extracellular region to cytosol (in Inorganic anion exchange by SLC26 transporters); SLC26A3,6 exchange Cl- for HCO3- (in Inorganic anion exchange by SLC26 transporters)
Next: step 4, step 2, step 3
Leads on, in another pathway, to: SLC26A3,6 exchange Cl- for HCO3- (in Inorganic anion exchange by SLC26 transporters); SLC26A1,2 cotransport SO4(2-), anion from extracellular region to cytosol (in Inorganic anion exchange by SLC26 transporters)

Step 2: SLC4A4 cotransports Na+ with 3HCO3-
Equation: 3 HCO3- [cytosol] + Na+ [cytosol] -> 3 HCO3- [extracellular region] + Na+ [extracellular region]
Catalysed by: abts-1 [plasma membrane], sodium:bicarbonate symporter activity
Evidence (PubMed): 9235899, 24472682, 9651366, 10545938
Next: step 1

Step 3: SLC4A5,7,9 cotransport Na+ with 3HCO3-
Equation: 3 HCO3- [cytosol] + Na+ [cytosol] -> 3 HCO3- [extracellular region] + Na+ [extracellular region]
Catalysed by: abts-1 [plasma membrane], sodium:bicarbonate symporter activity
Evidence (PubMed): 10978526, 11305939, 11788353, 10362779, 10347222
Next: step 1

Step 4: Cl-/HCO3- exchanger transport
Equation: Cl- [extracellular region] + HCO3- [cytosol] -> HCO3- [extracellular region] + Cl- [cytosol]
Catalysed by: abts-4 [plasma membrane], solute:inorganic anion antiporter activity
Evidence (PubMed): 8206915, 9312167, 7530501, 7506871, 3015590, 7923606, 2594752
Next: step 1

Members (2): abts-1, abts-4